superpathway of L-phenylalanine and L-tyrosine biosynthesis

Organism: Corchorus capsularis
Source: CcapsularisCyc enzyme list, placed on PMN pathways by enzyme name (computationally predicted pathway/genome database)

Identifier: PWY-3481
Pathway class: Amino Acid Biosynthesis
Sub-pathways: L-phenylalanine biosynthesis II; L-tyrosine biosynthesis II
Evidence in the reference record: computational

Summary (from the reference record of this pathway):
The three aromatic amino acids tryptophan, tyrosine, and phenylalanine are all derived from a common precursor chorismate. In tyrosine and phenylalanine biosynthesis, chorismate is first converted to an intermediate prephenate. There are two possible routes to synthesize phenylalanine or tyrosine from the intermediate prephenate: 1) via arogenate by the activity of prephenate aminotransferase, illustrated here, or 2) via phenylpyruvate by the activity of prephenate dehydratase for phenylalanine synthesis, or via hydroxyphenylpyruvate by the activity of prephenate dehydrogenase for tyrosine synthesis. The latter route has been confirmed in many microorganisms including E.coli and yeast. In fact, the two alternative routes have been reported co-exist in microorganisms. However, compiling evidence suggests that many plants may only employ the arogenate route for phenylalanine and tyrosine synthesis. There is so far no sound evidence support the other route in plants.

Reaction steps:
[L-phenylalanine biosynthesis II]
1. chorismate => prephenate (EC 5.4.99.5; CHORISMATEMUT-RXN)
   enzyme: chorismate mutase, encoded by CCACVL1_02156, CCACVL1_23410
2. prephenate + L-glutamate <=> L-arogenate + 2-oxoglutarate (EC 2.6.1.79; PREPHENATE-TRANSAMINE-RXN)
   no enzyme is linked to this step in the database
3. H+ + L-arogenate => CO2 + H2O + L-phenylalanine (EC 4.2.1.91; CARBOXYCYCLOHEXADIENYL-DEHYDRATASE-RXN)
   enzyme: arogenate dehydratase, encoded by CCACVL1_18377, CCACVL1_15390, CCACVL1_01424, CCACVL1_24461, CCACVL1_25478
[L-tyrosine biosynthesis II]
4. L-arogenate + NADP+ => L-tyrosine + CO2 + NADPH (EC 1.3.1.78; RXN-5682)
   enzyme: arogenate dehydrogenase, encoded by CCACVL1_00125, CCACVL1_17410, CCACVL1_17411
   follows step 2

Genes (10): CCACVL1_02156, CCACVL1_23410, CCACVL1_18377, CCACVL1_15390, CCACVL1_01424, CCACVL1_24461, CCACVL1_25478, CCACVL1_00125, CCACVL1_17410, CCACVL1_17411
